External stimuli response > salinity > SOS (Salt Overly Sensitive) signalling pathway > SOS3-SOS2 signalling > calcium-dependent SOS2 activator (SOS3)
Lonicera japonica, MapMan bin assignment (PLAZA 5.0)

Identifier: 26.6.1.1.1
Parent bin: External stimuli response > salinity > SOS (Salt Overly Sensitive) signalling pathway > SOS3-SOS2 signalling

Genes assigned to this bin (2):
- Lj1A1017T55
- Lj1A1019T48
